UMP biosynthesis via salvage pathway in Acinetobacter halotolerans

Class: Pyrimidine metabolism. Proteins placed by automatic annotation (unreviewed entries).

Sub-pathway: UMP from uracil
Step 1 of 1: uracil phosphoribosyltransferase (EC 2.4.2.9). Genes: upp (EXE30_08970, A0A4Q6XI24)
  UMP + diphosphate = 5-phospho-alpha-D-ribose 1-diphosphate + uracil [RHEA:13017]
